# KEGG_FRUCTOSE-BISPHOSPHATE_ALDOLASE,_CLASS_I

Organism: Populus trichocarpa
Source: PlantGSEA

fructose-bisphosphate aldolase, class I

Genes (9):
- Potri.001G468100
- Potri.004G162400
- Potri.006G165700
- Potri.007G015500
- Potri.008G125900
- Potri.009G124100
- Potri.010G117900
- Potri.011G165000
- Potri.018G090100
